Pathway: Glycolysis / Gluconeogenesis - Anaerocolumna chitinilytica
KEGG pathway acht00010
Organism: Anaerocolumna chitinilytica (Prokaryotes > Bacteria > Clostridia > Anaerocolumna)
Genes are placed on KEGG's reference pathway by orthology. The organism may not use every step.
Class: Metabolism > Carbohydrate metabolism

Glycolysis (Embden-Meyerhof pathway), glucose => pyruvate (module M00001, complete in this genome)
1. alpha-D-Glucose => alpha-D-Glucose 6-phosphate. ATP + alpha-D-Glucose <=> ADP + alpha-D-Glucose 6-phosphate (R01786, EC 2.7.1.2). Catalysed by glucokinase: bsdcttw_24930, glcK (bsdcttw_42370).
2. alpha-D-Glucose 6-phosphate <=> D-Fructose 6-phosphate (R13199, EC 5.3.1.9). Catalysed by glucose-6-phosphate isomerase: pgi (bsdcttw_00650).
3. D-Fructose 6-phosphate => D-Fructose 1,6-bisphosphate. ATP + D-Fructose 6-phosphate <=> ADP + D-Fructose 1,6-bisphosphate (R00756, EC 2.7.1.11). Catalysed by 6-phosphofructokinase 1: pfkA (bsdcttw_42300); ATP-dependent phosphofructokinase / diphosphate-dependent phosphofructokinase: pfp (bsdcttw_48830).
4. D-Fructose 1,6-bisphosphate <=> Glycerone phosphate + D-Glyceraldehyde 3-phosphate (R01068, EC 4.1.2.13). Catalysed by fructose-bisphosphate aldolase, class II: bsdcttw_44190.
5. Glycerone phosphate <=> D-Glyceraldehyde 3-phosphate. D-Glyceraldehyde 3-phosphate <=> Glycerone phosphate (R01015, EC 5.3.1.1). Catalysed by triosephosphate isomerase (TIM): tpiA (bsdcttw_35400).
6. D-Glyceraldehyde 3-phosphate <=> 3-Phospho-D-glyceroyl phosphate. D-Glyceraldehyde 3-phosphate + Orthophosphate + NAD+ <=> 3-Phospho-D-glyceroyl phosphate + NADH + H+ (R01061, EC 1.2.1.12). Catalysed by glyceraldehyde 3-phosphate dehydrogenase (phosphorylating): bsdcttw_15480, gapA (bsdcttw_35420).
7. 3-Phospho-D-glyceroyl phosphate <=> 3-Phospho-D-glycerate. ATP + 3-Phospho-D-glycerate <=> ADP + 3-Phospho-D-glyceroyl phosphate (R01512, EC 2.7.2.3). Catalysed by phosphoglycerate kinase: pgk (bsdcttw_35410).
8. 3-Phospho-D-glycerate <=> 2-Phospho-D-glycerate. 2-Phospho-D-glycerate <=> 3-Phospho-D-glycerate (R01518, EC 5.4.2.11, 5.4.2.12). Catalysed by 2,3-bisphosphoglycerate-dependent phosphoglycerate mutase: yrgI (bsdcttw_37380); 2,3-bisphosphoglycerate-independent phosphoglycerate mutase: gpmI (bsdcttw_35390); 2,3-bisphosphoglycerate-independent phosphoglycerate mutase: bsdcttw_03840.
9. 2-Phospho-D-glycerate <=> Phosphoenolpyruvate. 2-Phospho-D-glycerate <=> Phosphoenolpyruvate + H2O (R00658, EC 4.2.1.11). Catalysed by enolase 1/2/3: eno (bsdcttw_10430), bsdcttw_34520.
10. Phosphoenolpyruvate => Pyruvate. ATP + Pyruvate <=> ADP + Phosphoenolpyruvate (R00200, EC 2.7.1.40). Catalysed by pyruvate kinase: pyk (bsdcttw_24410).

Pyruvate oxidation, pyruvate => acetyl-CoA (module M00307, complete in this genome)
1. Pyruvate + Thiamin diphosphate => 2-(alpha-Hydroxyethyl)thiamine diphosphate. Reaction R00014. No gene is listed for this step.
2. 2-(alpha-Hydroxyethyl)thiamine diphosphate + Enzyme N6-(lipoyl)lysine => [Dihydrolipoyllysine-residue acetyltransferase] S-acetyldihydrolipoyllysine + Thiamin diphosphate. Reaction R03270. No gene is listed for this step.
3. [Dihydrolipoyllysine-residue acetyltransferase] S-acetyldihydrolipoyllysine <=> Acetyl-CoA + Enzyme N6-(dihydrolipoyl)lysine. Acetyl-CoA + Enzyme N6-(dihydrolipoyl)lysine <=> CoA + [Dihydrolipoyllysine-residue acetyltransferase] S-acetyldihydrolipoyllysine (R02569, EC 2.3.1.12). Catalysed by pyruvate dehydrogenase E2 component (dihydrolipoyllysine-residue acetyltransferase): bsdcttw_45630.
  Alternative to steps 1-3: Pyruvate => Acetyl-CoA. Pyruvate + CoA + NAD+ <=> Acetyl-CoA + CO2 + NADH + H+ (R00209, EC 1.2.1.104). Catalysed by dihydrolipoyl dehydrogenase: acoL (bsdcttw_24510); pyruvate dehydrogenase E2 component (dihydrolipoyllysine-residue acetyltransferase): bsdcttw_45630. Alternatively: 2 Reduced ferredoxin + Acetyl-CoA + CO2 + 2 H+ <=> 2 Oxidized ferredoxin + Pyruvate + CoA (R01196, EC 1.2.7.1, 1.2.7.11). Catalysed by 2-oxoglutarate/2-oxoacid ferredoxin oxidoreductase subunit alpha: bsdcttw_34240; 2-oxoglutarate/2-oxoacid ferredoxin oxidoreductase subunit beta: bsdcttw_34230; pyruvate-ferredoxin/flavodoxin oxidoreductase: nifJ2 (bsdcttw_06120), pfo (bsdcttw_34000). Alternatively: Pyruvate + CoA + Oxidized flavodoxin <=> Acetyl-CoA + CO2 + Reduced flavodoxin (R10866, EC 1.2.8.1). Catalysed by pyruvate-ferredoxin/flavodoxin oxidoreductase: nifJ2, pfo.
4. Enzyme N6-(dihydrolipoyl)lysine <=> Enzyme N6-(lipoyl)lysine. Enzyme N6-(dihydrolipoyl)lysine + NAD+ <=> Enzyme N6-(lipoyl)lysine + NADH + H+ (R07618, EC 1.8.1.4). Catalysed by dihydrolipoyl dehydrogenase: acoL.

Further reactions
  alpha-D-Glucose <=> beta-D-Glucose (R01602, EC 5.1.3.3). Catalysed by aldose 1-epimerase: galM (bsdcttw_10200).
  beta-D-Glucose => beta-D-Glucose 6-phosphate. ATP + beta-D-Glucose <=> ADP + beta-D-Glucose 6-phosphate (R01600, EC 2.7.1.2). Catalysed by glucokinase: bsdcttw_24930, glcK.
  alpha-D-Glucose 6-phosphate <=> beta-D-Glucose 6-phosphate (R02739, EC 5.3.1.9). Catalysed by glucose-6-phosphate isomerase: pgi.
  alpha-D-Glucose 6-phosphate <=> beta-D-Fructose 6-phosphate (R02740, EC 5.3.1.9). Catalysed by glucose-6-phosphate isomerase: pgi.
  D-Fructose 6-phosphate <=> D-Fructose 1,6-bisphosphate. Diphosphate + D-Fructose 6-phosphate <=> Orthophosphate + D-Fructose 1,6-bisphosphate (R00764, EC 2.7.1.90). Catalysed by ATP-dependent phosphofructokinase / diphosphate-dependent phosphofructokinase: pfp.
  D-Glyceraldehyde 3-phosphate => 3-Phospho-D-glycerate. D-Glyceraldehyde 3-phosphate + NADP+ + H2O <=> 3-Phospho-D-glycerate + NADPH + H+ (R01058, EC 1.2.1.9). Catalysed by glyceraldehyde-3-phosphate dehydrogenase (NADP+): gapN (bsdcttw_27700).
  Pyruvate <=> Phosphoenolpyruvate. ATP + Pyruvate + Orthophosphate <=> AMP + Phosphoenolpyruvate + Diphosphate (R00206, EC 2.7.9.1). Catalysed by pyruvate, orthophosphate dikinase: ppdK (bsdcttw_41290).
  Acetaldehyde <=> Acetate. Acetaldehyde + NAD+ + H2O <=> Acetate + NADH + H+ (R00710, EC 1.2.1.3). Catalysed by aldehyde dehydrogenase (NAD+): bsdcttw_22940.
  (S)-Lactate <=> Pyruvate. (S)-Lactate + NAD+ <=> Pyruvate + NADH + H+ (R00703, EC 1.1.1.27). Catalysed by L-lactate dehydrogenase: ldh3 (bsdcttw_37870).
  Ethanol <=> Acetaldehyde. Ethanol + NAD+ <=> Acetaldehyde + NADH + H+ (R00754, EC 1.1.1.1). Catalysed by alcohol dehydrogenase: bsdcttw_01280; S-(hydroxymethyl)glutathione dehydrogenase / alcohol dehydrogenase: adhB (bsdcttw_26420); acetaldehyde dehydrogenase / alcohol dehydrogenase: bsdcttw_49440.
  D-Glucose 1-phosphate <=> alpha-D-Glucose 6-phosphate (R00959, EC 5.4.2.2). Catalysed by phosphoglucomutase: bsdcttw_39920, bsdcttw_44170.
  Salicin 6-phosphate => beta-D-Glucose 6-phosphate. Salicin 6-phosphate + H2O <=> Salicyl alcohol + beta-D-Glucose 6-phosphate (R05134, EC 3.2.1.86). Catalysed by 6-phospho-beta-glucosidase: bsdcttw_16570; 6-phospho-beta-glucosidase: bglA (bsdcttw_16220), bsdcttw_16800.
  Arbutin 6-phosphate => beta-D-Glucose 6-phosphate. Arbutin 6-phosphate + H2O <=> Hydroquinone + beta-D-Glucose 6-phosphate (R05133, EC 3.2.1.86). Catalysed by 6-phospho-beta-glucosidase: bsdcttw_16570; 6-phospho-beta-glucosidase: bglA, bsdcttw_16800.

Modules complete in this genome
  Glycolysis, core module involving three-carbon compounds (M00002)
  Glycolysis (Embden-Meyerhof pathway), glucose => pyruvate (M00001)
  Pyruvate oxidation, pyruvate => acetyl-CoA (M00307)
